L-tryptophan degradation via kynurenine pathway in Adineta ricciae

Class: Amino-acid degradation. Proteins placed by automatic annotation (unreviewed entries).

Sub-pathway: L-kynurenine from L-tryptophan
Step 1 of 2: tryptophan 2,3-dioxygenase (EC 1.13.11.11). Genes: XAT740_LOCUS13591 (A0A814HE34), XAT740_LOCUS13612 (A0A814HE74)
  L-tryptophan + O2 = N-formyl-L-kynurenine [RHEA:24536]
